Organism: Psychrobacter immobilis. Proteins placed by automatic annotation (unreviewed entries).

Sub-pathway: L-leucine from 3-methyl-2-oxobutanoate
Step 1 of 4: 2-isopropylmalate synthase (EC 2.3.3.13). Genes: leuA (C8D84_10833, A0A2V2A004)
  3-methyl-2-oxobutanoate + acetyl-CoA + H2O = (2S)-2-isopropylmalate + CoA + H(+) [RHEA:21524]
Step 2 of 4: 3-isopropylmalate dehydratase (EC 4.2.1.33). Genes: leuC (C8D84_103118, A0A2V1ZY99), leuD (C8D84_103116, A0A2V2A4E8)
  (2R,3S)-3-isopropylmalate = (2S)-2-isopropylmalate [RHEA:32287]
Step 3 of 4: 3-isopropylmalate dehydrogenase (EC 1.1.1.85). Genes: leuB (C8D84_103114, A0A2V1ZWG5)
  (2R,3S)-3-isopropylmalate + NAD(+) = 4-methyl-2-oxopentanoate + CO2 + NADH [RHEA:32271]
Step 4 of 4: branched-chain-amino-acid transaminase (EC 2.6.1.42). Genes: ilvE (C8D84_10817, A0A2V1ZZC0)
  L-valine + 2-oxoglutarate = 3-methyl-2-oxobutanoate + L-glutamate [RHEA:24813]
  L-leucine + 2-oxoglutarate = 4-methyl-2-oxopentanoate + L-glutamate [RHEA:18321]
  L-isoleucine + 2-oxoglutarate = (S)-3-methyl-2-oxopentanoate + L-glutamate [RHEA:24801]

Pathway: L-leucine biosynthesis (amino-acid biosynthesis) in Psychrobacter immobilis.
